MapMan bin: External stimuli response > virus > tobamovirus multiplication > replication host factor (TOM1)
Species: Asparagus officinalis
Database: MapMan bin assignment (PLAZA 5.0)
Identifier: 26.11.2.1
Parent bin: External stimuli response > virus > tobamovirus multiplication

Genes assigned to this bin (5):
evm.TU.AsparagusV1_07.3764.V1.1 evm.TU.AsparagusV1_Unassigned.1101.V1.1 evm.TU.AsparagusV1_10.1768.V1.1 evm.TU.AsparagusV1_Unassigned.721.V1.1 evm.TU.AsparagusV1_08.2141.V1.1
